Organism: Wolfiporia cocos MD-104 SS10. Proteins placed by automatic annotation (unreviewed entries).

Sub-pathway: (S)-dihydroorotate from bicarbonate
Step 2 of 3: aspartate carbamoyltransferase (EC 2.1.3.2); carbamoyl-phosphate synthase (glutamine-hydrolyzing) (EC 6.3.5.5); carbamoyl-phosphate synthase (ammonia) (EC 6.3.4.16); glutaminase (EC 3.5.1.2). Genes: WOLCODRAFT_27379 (A0A2H3IY58)
  carbamoyl phosphate + L-aspartate = N-carbamoyl-L-aspartate + phosphate + H(+) [RHEA:20013]
  hydrogencarbonate + L-glutamine + 2 ATP + H2O = carbamoyl phosphate + L-glutamate + 2 ADP + phosphate + 2 H(+) [RHEA:18633]
  hydrogencarbonate + NH4(+) + 2 ATP = carbamoyl phosphate + 2 ADP + phosphate + 2 H(+) [RHEA:18029]
  L-glutamine + H2O = L-glutamate + NH4(+) [RHEA:15889]

Sub-pathway: orotate from (S)-dihydroorotate (quinone route)
Step 1 of 1: dihydroorotate dehydrogenase (quinone) (EC 1.3.5.2). Genes: WOLCODRAFT_138774 (A0A2H3K1T4)
  (S)-dihydroorotate + a quinone = orotate + a quinol [RHEA:30187]

Sub-pathway: UMP from orotate
Step 2 of 2: orotidine-5'-phosphate decarboxylase (EC 4.1.1.23). Genes: WOLCODRAFT_137199 (A0A2H3JMK4)
  orotidine 5'-phosphate + H(+) = UMP + CO2 [RHEA:11596]

Not placed at a step:
Other members. Genes: WOLCODRAFT_139260 (A0A2H3JRL0)

Pathway: UMP biosynthesis via de novo pathway (pyrimidine metabolism) in Wolfiporia cocos MD-104 SS10.
